One subsystem of AGORA2 Helicobacter canadensis MIT 98 5491, a genome-scale metabolic model of Helicobacter canadensis MIT 98 5491, version 2.01: 7 reactions and 8 genes.
Reactions are grouped by the subsystem they have in other AGORA2 strains.

reaction | equation | compartment | EC | gene rule | PMID
Sedoheptulose 1,7-bisphosphate D-glyceraldehyde-3-phosphate-lyase | Sedoheptulose 1,7-bisphosphate ⇌ Dihydroxyacetone phosphate + D-Erythrose 4-phosphate | cytoplasm | 4.1.2.13 | 537970.15.peg.1209 | -
Transaldolase | Glyceraldehyde 3-phosphate + Sedoheptulose 7-phosphate ⇌ D-Erythrose 4-phosphate + D-Fructose 6-phosphate | cytoplasm | 2.2.1.2 | 537970.9.1102_41.peg | -
Transketolase | D-Erythrose 4-phosphate + D-xylulose 5-phosphate(2-) ⇌ D-Fructose 6-phosphate + Glyceraldehyde 3-phosphate | cytoplasm | 2.2.1.1 | 537970.9.444_42.peg or 537970.9.660_44.peg or 537970.9.661_43.peg | -
Transketolase | alpha-D-Ribose 5-phosphate + D-xylulose 5-phosphate(2-) ⇌ Glyceraldehyde 3-phosphate + Sedoheptulose 7-phosphate | cytoplasm | 2.2.1.1 | 537970.9.444_42.peg or 537970.9.660_44.peg or 537970.9.661_43.peg | -
Phosphoribosylpyrophosphate Synthetase | ATP + alpha-D-Ribose 5-phosphate ⇌ AMP + proton + 5-Phospho-alpha-D-ribose 1-diphosphate | cytoplasm | 2.7.6.1 | 537970.15.peg.1176 | -
Ribose-5-Phosphate Isomerase | alpha-D-Ribose 5-phosphate ⇌ D-ribulose 5-phosphate(2-) | cytoplasm | 5.3.1.6 | 537970.15.peg.49 | -
Ribulose 5-Phosphate 3-Epimerase | D-ribulose 5-phosphate(2-) ⇌ D-xylulose 5-phosphate(2-) | cytoplasm | 5.1.3.1 | 537970.15.peg.425 | -

Subsystem: Pentose phosphate pathway